One subsystem of EMBL GEMs Legionella geestiana ATCC 49504, a genome-scale metabolic model of Legionella geestiana ATCC 49504: 104 reactions and 30 genes.
The model file names no subsystems; reactions are grouped by the subsystem or pathway that their identifiers have in BiGG, VMH, KEGG or MetaCyc, so a group may be only a fragment of its pathway.

1. 3-oxoacyl-[acyl-carrier-protein] reductase (n-C4:0), EC 1.1.1.100
   Acetoacetyl-ACP + H+ + Nicotinamide adenine dinucleotide phosphate - reduced <=> (3R)-3-Hydroxyacyl-[acyl-carrier protein] + Nicotinamide adenine dinucleotide phosphate  (cytosol)
   Genes: WP_028386085.1 or WP_028386476.1 or WP_051550887.1 or WP_081776757.1

2. 3-hydroxyacyl-[acyl-carrier-protein] dehydratase (n-C4:0), EC 4.2.1.58
   (3R)-3-Hydroxyacyl-[acyl-carrier protein] => But-2-enoyl-[acyl-carrier protein] + H2O  (cytosol)
   Genes: WP_028387440.1

3. Enoyl-[acyl-carrier-protein] reductase (NADH) (n-C4:0), EC 2.3.1.-
   But-2-enoyl-[acyl-carrier protein] + H+ + Nicotinamide adenine dinucleotide - reduced => Butyryl-ACP (n-C4:0ACP) + Nicotinamide adenine dinucleotide  (cytosol)
   Genes: WP_028386105.1

4. 3-oxoacyl-[acyl-carrier-protein] synthase (n-C6:0), EC 2.3.1.86
   Butyryl-ACP (n-C4:0ACP) + H+ + Malonyl-[acyl-carrier protein] => 3-Oxohexanoyl-[acyl-carrier protein] + Acyl carrier protein + CO2  (cytosol)
   Genes: WP_028386478.1 or WP_028386833.1

5. 3-oxoacyl-[acyl-carrier-protein] reductase (n-C6:0), EC 2.3.1.86
   3-Oxohexanoyl-[acyl-carrier protein] + H+ + Nicotinamide adenine dinucleotide phosphate - reduced <=> (R)-3-Hydroxyhexanoyl-[acyl-carrier protein] + Nicotinamide adenine dinucleotide phosphate  (cytosol)
   Genes: WP_028386085.1 or WP_028386476.1 or WP_051550887.1 or WP_081776757.1

6. 3-hydroxyacyl-[acyl-carrier-protein] dehydratase (n-C6:0), EC 4.2.1.59
   (R)-3-Hydroxyhexanoyl-[acyl-carrier protein] => H2O + Trans-Hex-2-enoyl-[acyl-carrier protein]  (cytosol)
   Genes: WP_028387440.1

7. Enoyl-[acyl-carrier-protein] reductase (NADH) (n-C6:0), EC 2.3.1.-
   H+ + Nicotinamide adenine dinucleotide - reduced + Trans-Hex-2-enoyl-[acyl-carrier protein] => Hexanoyl-ACP (n-C6:0ACP) + Nicotinamide adenine dinucleotide  (cytosol)
   Genes: WP_028386105.1

8. 3-oxoacyl-[acyl-carrier-protein] synthase (n-C8:0), EC 2.3.1.86
   H+ + Hexanoyl-ACP (n-C6:0ACP) + Malonyl-[acyl-carrier protein] => 3-Oxooctanoyl-[acyl-carrier protein] + Acyl carrier protein + CO2  (cytosol)
   Genes: WP_028386478.1 or WP_028386833.1

9. 3-oxoacyl-[acyl-carrier-protein] reductase (n-C8:0), EC 2.3.1.86
   3-Oxooctanoyl-[acyl-carrier protein] + H+ + Nicotinamide adenine dinucleotide phosphate - reduced <=> (R)-3-Hydroxyoctanoyl-[acyl-carrier protein] + Nicotinamide adenine dinucleotide phosphate  (cytosol)
   Genes: WP_028386085.1 or WP_028386476.1 or WP_051550887.1 or WP_081776757.1

10. 3-hydroxyacyl-[acyl-carrier-protein] dehydratase (n-C8:0), EC 4.2.1.59
   (R)-3-Hydroxyoctanoyl-[acyl-carrier protein] => H2O + Trans-Oct-2-enoyl-[acyl-carrier protein]  (cytosol)
   Genes: WP_028387440.1

11. Enoyl-[acyl-carrier-protein] reductase (NADH) (n-C8:0), EC 2.3.1.-
   H+ + Nicotinamide adenine dinucleotide - reduced + Trans-Oct-2-enoyl-[acyl-carrier protein] => Nicotinamide adenine dinucleotide + Octanoyl-ACP (n-C8:0ACP)  (cytosol)
   Genes: WP_028386105.1

12. 3-oxoacyl-[acyl-carrier-protein] synthase (n-C10:0), EC 2.3.1.86
   H+ + Malonyl-[acyl-carrier protein] + Octanoyl-ACP (n-C8:0ACP) => 3-Oxodecanoyl-[acyl-carrier protein] + Acyl carrier protein + CO2  (cytosol)
   Genes: WP_028386478.1 or WP_028386833.1

13. 3-oxoacyl-[acyl-carrier-protein] reductase (n-C10:0), EC 2.3.1.86
   3-Oxodecanoyl-[acyl-carrier protein] + H+ + Nicotinamide adenine dinucleotide phosphate - reduced <=> (R)-3-Hydroxydecanoyl-[acyl-carrier protein] + Nicotinamide adenine dinucleotide phosphate  (cytosol)
   Genes: WP_028386085.1 or WP_028386476.1 or WP_051550887.1 or WP_081776757.1

14. 3-hydroxyacyl-[acyl-carrier-protein] dehydratase (n-C10:0), EC 4.2.1.59
   (R)-3-Hydroxydecanoyl-[acyl-carrier protein] => H2O + Trans-Dec-2-enoyl-[acyl-carrier protein]  (cytosol)
   Genes: WP_028387440.1

15. Enoyl-[acyl-carrier-protein] reductase (NADH) (n-C10:0), EC 2.3.1.-
   H+ + Nicotinamide adenine dinucleotide - reduced + Trans-Dec-2-enoyl-[acyl-carrier protein] => Decanoyl-ACP (n-C10:0ACP) + Nicotinamide adenine dinucleotide  (cytosol)
   Genes: WP_028386105.1

16. 3-oxoacyl-[acyl-carrier-protein] synthase (n-C12:0), EC 2.3.1.86
   Decanoyl-ACP (n-C10:0ACP) + H+ + Malonyl-[acyl-carrier protein] => 3-Oxododecanoyl-[acyl-carrier protein] + Acyl carrier protein + CO2  (cytosol)
   Genes: WP_028386478.1 or WP_028386833.1

17. 3-oxoacyl-[acyl-carrier-protein] reductase (n-C12:0), EC 2.3.1.86
   3-Oxododecanoyl-[acyl-carrier protein] + H+ + Nicotinamide adenine dinucleotide phosphate - reduced <=> (R)-3-Hydroxydodecanoyl-[acyl-carrier protein] + Nicotinamide adenine dinucleotide phosphate  (cytosol)
   Genes: WP_028386085.1 or WP_028386476.1 or WP_051550887.1 or WP_081776757.1

18. 3-hydroxyacyl-[acyl-carrier-protein] dehydratase (n-C12:0), EC 4.2.1.59
   (R)-3-Hydroxydodecanoyl-[acyl-carrier protein] => H2O + Trans-Dodec-2-enoyl-[acyl-carrier protein]  (cytosol)
   Genes: WP_028387440.1

19. Enoyl-[acyl-carrier-protein] reductase (NADH) (n-C12:0), EC 2.3.1.-
   H+ + Nicotinamide adenine dinucleotide - reduced + Trans-Dodec-2-enoyl-[acyl-carrier protein] => Dodecanoyl-ACP (n-C12:0ACP) + Nicotinamide adenine dinucleotide  (cytosol)
   Genes: WP_028386105.1

20. 3-oxoacyl-[acyl-carrier-protein] synthase (n-C14:0), EC 2.3.1.86
   Dodecanoyl-ACP (n-C12:0ACP) + H+ + Malonyl-[acyl-carrier protein] => 3-Oxotetradecanoyl-[acyl-carrier protein] + Acyl carrier protein + CO2  (cytosol)
   Genes: WP_028386478.1 or WP_028386833.1

21. 3-oxoacyl-[acyl-carrier-protein] reductase (n-C14:0), EC 2.3.1.86
   3-Oxotetradecanoyl-[acyl-carrier protein] + H+ + Nicotinamide adenine dinucleotide phosphate - reduced <=> (R)-3-Hydroxytetradecanoyl-[acyl-carrier protein] + Nicotinamide adenine dinucleotide phosphate  (cytosol)
   Genes: WP_028386085.1 or WP_028386476.1 or WP_051550887.1 or WP_081776757.1

22. 3-hydroxyacyl-[acyl-carrier-protein] dehydratase (n-C14:0), EC 4.2.1.59
   (R)-3-Hydroxytetradecanoyl-[acyl-carrier protein] => H2O + Trans-Tetradec-2-enoyl-[acyl-carrier protein]  (cytosol)
   Genes: WP_028387440.1

23. Enoyl-[acyl-carrier-protein] reductase (NADH) (n-C14:0), EC 2.3.1.-
   H+ + Nicotinamide adenine dinucleotide - reduced + Trans-Tetradec-2-enoyl-[acyl-carrier protein] => Myristoyl-ACP (n-C14:0ACP) + Nicotinamide adenine dinucleotide  (cytosol)
   Genes: WP_028386105.1

24. 3-oxoacyl-[acyl-carrier-protein] synthase (n-C16:0), EC 2.3.1.86
   H+ + Malonyl-[acyl-carrier protein] + Myristoyl-ACP (n-C14:0ACP) => 3-Oxohexadecanoyl-[acyl-carrier protein] + Acyl carrier protein + CO2  (cytosol)
   Genes: WP_028386478.1 or WP_028386833.1

25. 3-oxoacyl-[acyl-carrier-protein] reductase (n-C16:0), EC 2.3.1.86
   3-Oxohexadecanoyl-[acyl-carrier protein] + H+ + Nicotinamide adenine dinucleotide phosphate - reduced <=> R-3-hydroxypalmitoyl-[acyl-carrier protein] + Nicotinamide adenine dinucleotide phosphate  (cytosol)
   Genes: WP_028386085.1 or WP_028386476.1 or WP_051550887.1 or WP_081776757.1

26. 3-hydroxyacyl-[acyl-carrier-protein] dehydratase (n-C16:0), EC 4.2.1.59
   R-3-hydroxypalmitoyl-[acyl-carrier protein] => H2O + Trans-Hexadec-2-enoyl-[acyl-carrier protein]  (cytosol)
   Genes: WP_028387440.1

27. Enoyl-[acyl-carrier-protein] reductase (NADH) (n-C16:0), EC 1.3.1.9
   H+ + Nicotinamide adenine dinucleotide - reduced + Trans-Hexadec-2-enoyl-[acyl-carrier protein] => Nicotinamide adenine dinucleotide + Palmitoyl-ACP (n-C16:0ACP)  (cytosol)
   Genes: WP_028386105.1

28. 3-oxoacyl-[acyl-carrier-protein] synthase (n-C18:0), EC 2.3.1.41
   H+ + Malonyl-[acyl-carrier protein] + Palmitoyl-ACP (n-C16:0ACP) => 3-Oxooctadecanoyl-[acyl-carrier protein] + Acyl carrier protein + CO2  (cytosol)
   Genes: WP_028386478.1 or WP_028386833.1

29. 3-oxoacyl-[acyl-carrier-protein] reductase (n-C18:0), EC 1.1.1.100
   3-Oxooctadecanoyl-[acyl-carrier protein] + H+ + Nicotinamide adenine dinucleotide phosphate - reduced <=> (R)-3-Hydroxyoctadecanoyl-[acyl-carrier protein] + Nicotinamide adenine dinucleotide phosphate  (cytosol)
   Genes: WP_028386085.1 or WP_028386476.1 or WP_051550887.1 or WP_081776757.1

30. 3-hydroxyacyl-[acyl-carrier-protein] dehydratase (n-C18:0), EC 4.2.1.61
   (R)-3-Hydroxyoctadecanoyl-[acyl-carrier protein] => H2O + Trans-octadec-2-enoyl-[acyl-carrier protein]  (cytosol)
   Genes: WP_028387440.1

31. Enoyl-[acyl-carrier-protein] reductase (NADH) (n-C18:0), EC 1.3.1.9
   H+ + Nicotinamide adenine dinucleotide - reduced + Trans-octadec-2-enoyl-[acyl-carrier protein] => Nicotinamide adenine dinucleotide + Octadecanoyl-ACP (n-C18:0ACP)  (cytosol)
   Genes: WP_028386105.1

32. Enoyl-[acyl-carrier-protein] reductase (NADPH) (n-C18:0), EC 1.3.1.10
   H+ + Nicotinamide adenine dinucleotide phosphate - reduced + Trans-octadec-2-enoyl-[acyl-carrier protein] => Nicotinamide adenine dinucleotide phosphate + Octadecanoyl-ACP (n-C18:0ACP)  (cytosol)
   Genes: WP_028386105.1

33. Acyl-[acyl-carrier-protein] synthetase (n-C14:0), EC 6.2.1.20
   Acyl carrier protein + ATP + Tetradecanoate (n-C14:0) => AMP + Myristoyl-ACP (n-C14:0ACP) + Diphosphate  (cytosol)
   Genes: WP_028386247.1

34. Acyl-[acyl-carrier-protein] synthetase  (n-C14:1), EC 6.2.1.20
   Acyl carrier protein + ATP + Tetradecenoate (n-C14:1) => AMP + Diphosphate + Cis-tetradec-7-enoyl-[acyl-carrier protein] (n-C14:1)  (cytosol)
   Genes: WP_028386247.1

35. 3-oxoacyl-[acyl-carrier-protein] synthase (n-C16:1), EC 2.3.1.41
   H+ + Malonyl-[acyl-carrier protein] + Cis-tetradec-7-enoyl-[acyl-carrier protein] (n-C14:1) => 3-oxo-cis-palm-9-eoyl-[acyl-carrier protein] + Acyl carrier protein + CO2  (cytosol)
   Genes: WP_028386833.1

36. 3-oxoacyl-[acyl-carrier-protein] reductase (n-C16:1), EC 1.1.1.100
   3-oxo-cis-palm-9-eoyl-[acyl-carrier protein] + H+ + Nicotinamide adenine dinucleotide phosphate - reduced => (R)-3-hydroxy-cis-palm-9-eoyl-[acyl-carrier protein] + Nicotinamide adenine dinucleotide phosphate  (cytosol)
   Genes: WP_028386085.1 or WP_028386476.1 or WP_051550887.1 or WP_081776757.1

37. 3-hydroxyacyl-[acyl-carrier-protein] dehydratase (n-C16:1), EC 4.2.1.61
   (R)-3-hydroxy-cis-palm-9-eoyl-[acyl-carrier protein] => H2O + Trans-3-cis-9-palmitoleoyl-[acyl-carrier protein]  (cytosol)
   Genes: WP_028387440.1

38. Enoyl-[acyl-carrier-protein] reductase (NADH) (n-C16:1), EC 1.3.1.9
   H+ + Nicotinamide adenine dinucleotide - reduced + Trans-3-cis-9-palmitoleoyl-[acyl-carrier protein] => Cis-hexadec-9-enoyl-[acyl-carrier protein] (n-C16:1) + Nicotinamide adenine dinucleotide  (cytosol)
   Genes: WP_028386105.1

39. 3-oxoacyl-[acyl-carrier-protein] synthase (n-C18:1), EC 2.3.1.179
   H+ + Cis-hexadec-9-enoyl-[acyl-carrier protein] (n-C16:1) + Malonyl-[acyl-carrier protein] => 3-oxo-cis-vacc-11-enoyl-[acyl-carrier protein] + Acyl carrier protein + CO2  (cytosol)
   Genes: WP_028386478.1 or WP_028386833.1

40. 3-oxoacyl-[acyl-carrier-protein] reductase (n-C18:1), EC 1.1.1.100
   3-oxo-cis-vacc-11-enoyl-[acyl-carrier protein] + H+ + Nicotinamide adenine dinucleotide phosphate - reduced => (R)-3-hydroxy-cis-vacc-11-enoyl-[acyl-carrier protein] + Nicotinamide adenine dinucleotide phosphate  (cytosol)
   Genes: WP_028386085.1 or WP_028386476.1 or WP_051550887.1 or WP_081776757.1

41. 3-hydroxyacyl-[acyl-carrier-protein] dehydratase (n-C18:1), EC 4.2.1.61
   (R)-3-hydroxy-cis-vacc-11-enoyl-[acyl-carrier protein] => H2O + Trans-3-cis-11-vacceoyl-[acyl-carrier protein]  (cytosol)
   Genes: WP_028387440.1

42. Enoyl-[acyl-carrier-protein] reductase (NADH) (n-C18:1), EC 1.3.1.9
   H+ + Nicotinamide adenine dinucleotide - reduced + Trans-3-cis-11-vacceoyl-[acyl-carrier protein] => Nicotinamide adenine dinucleotide + Cis-octadec-11-enoyl-[acyl-carrier protein] (n-C18:1)  (cytosol)
   Genes: WP_028386105.1

43. Enoyl-[acyl-carrier-protein] reductase (NADPH) (n-C18:1), EC 1.3.1.10
   H+ + Nicotinamide adenine dinucleotide phosphate - reduced + Trans-3-cis-11-vacceoyl-[acyl-carrier protein] => Nicotinamide adenine dinucleotide phosphate + Cis-octadec-11-enoyl-[acyl-carrier protein] (n-C18:1)  (cytosol)
   Genes: WP_028386105.1

44. Acyl-[acyl-carrier-protein] synthetase  (n-C16:0), EC 6.2.1.20
   Acyl carrier protein + ATP + Hexadecanoate (n-C16:0) => AMP + Palmitoyl-ACP (n-C16:0ACP) + Diphosphate  (cytosol)
   Genes: WP_028386247.1

45. Acyl-[acyl-carrier-protein] synthetase  (n-C16:1)
   Acyl carrier protein + ATP + Hexadecenoate (n-C16:1) => AMP + Cis-hexadec-9-enoyl-[acyl-carrier protein] (n-C16:1) + Diphosphate  (cytosol)
   Genes: WP_028386247.1

46. Acyl-[acyl-carrier-protein] synthetase  (n-C18:1)
   Acyl carrier protein + ATP + Octadecenoate (n-C18:1) => AMP + Cis-octadec-11-enoyl-[acyl-carrier protein] (n-C18:1) + Diphosphate  (cytosol)
   Genes: WP_028386247.1

47. Acyl-[acyl-carrier-protein] synthetase  (n-C18:0), EC 6.2.1.20
   Acyl carrier protein + ATP + Octadecanoate (n-C18:0) => AMP + Octadecanoyl-ACP (n-C18:0ACP) + Diphosphate  (cytosol)
   Genes: WP_028386247.1

48. Acyl-[acyl-carrier-protein] synthetase  (n-C12:0), EC 6.2.1.
   Acyl carrier protein + ATP + Dodecanoate (n-C12:0) => AMP + Dodecanoyl-ACP (n-C12:0ACP) + Diphosphate  (cytosol)
   Genes: WP_028386247.1

49. Acyl-[acyl-carrier-protein] synthetase  (n-C10:0), EC 6.2.1.20
   Acyl carrier protein + ATP + Decanoate (n-C10:0) => AMP + Decanoyl-ACP (n-C10:0ACP) + Diphosphate  (cytosol)
   Genes: WP_028386247.1

50. Acyl-[acyl-carrier-protein] synthetase  (n-C8:0), EC 6.2.1.
   Acyl carrier protein + ATP + Octanoate (n-C8:0) => AMP + Octanoyl-ACP (n-C8:0ACP) + Diphosphate  (cytosol)
   Genes: WP_028386247.1

51. Enoyl-[acyl-carrier-protein] reductase (NADPH) (n-C16:1), EC 1.3.1.10
   H+ + Nicotinamide adenine dinucleotide phosphate - reduced + Trans-3-cis-9-palmitoleoyl-[acyl-carrier protein] => Cis-hexadec-9-enoyl-[acyl-carrier protein] (n-C16:1) + Nicotinamide adenine dinucleotide phosphate  (cytosol)
   Genes: WP_028386105.1

52. Enoyl-[acyl-carrier-protein] reductase (NADPH) (n-C16:0), EC 1.3.1.10
   H+ + Nicotinamide adenine dinucleotide phosphate - reduced + Trans-Hexadec-2-enoyl-[acyl-carrier protein] => Nicotinamide adenine dinucleotide phosphate + Palmitoyl-ACP (n-C16:0ACP)  (cytosol)
   Genes: WP_028386105.1

53. Enoyl-[acyl-carrier-protein] reductase (NADPH) (n-C14:0), EC 2.3.1.86
   H+ + Nicotinamide adenine dinucleotide phosphate - reduced + Trans-Tetradec-2-enoyl-[acyl-carrier protein] => Myristoyl-ACP (n-C14:0ACP) + Nicotinamide adenine dinucleotide phosphate  (cytosol)
   Genes: WP_028386105.1

54. Enoyl-[acyl-carrier-protein] reductase (NADPH) (n-C12:0), EC 2.3.1.86
   H+ + Nicotinamide adenine dinucleotide phosphate - reduced + Trans-Dodec-2-enoyl-[acyl-carrier protein] => Dodecanoyl-ACP (n-C12:0ACP) + Nicotinamide adenine dinucleotide phosphate  (cytosol)
   Genes: WP_028386105.1

55. Enoyl-[acyl-carrier-protein] reductase (NADPH) (n-C10:0), EC 2.3.1.86
   H+ + Nicotinamide adenine dinucleotide phosphate - reduced + Trans-Dec-2-enoyl-[acyl-carrier protein] => Decanoyl-ACP (n-C10:0ACP) + Nicotinamide adenine dinucleotide phosphate  (cytosol)
   Genes: WP_028386105.1

56. Trans-2-decenoyl-ACP isomerase
   Trans-Dec-2-enoyl-[acyl-carrier protein] <=> Cis-dec-3-enoyl-[acyl-carrier protein] (n-C10:1)  (cytosol)
   Genes: WP_028387440.1

57. 3-oxoacyl-[acyl-carrier-protein] synthase (n-C12:1), EC 2.3.1.41
   Cis-dec-3-enoyl-[acyl-carrier protein] (n-C10:1) + H+ + Malonyl-[acyl-carrier protein] => 3-oxo-cis-dodec-5-enoyl-[acyl-carrier protein] + Acyl carrier protein + CO2  (cytosol)
   Genes: WP_028386833.1

58. 3-oxoacyl-[acyl-carrier-protein] reductase (n-C12:1), EC 1.1.1.100
   3-oxo-cis-dodec-5-enoyl-[acyl-carrier protein] + H+ + Nicotinamide adenine dinucleotide phosphate - reduced => (R)-3-hydroxy-cis-dodec-5-enoyl-[acyl-carrier protein] + Nicotinamide adenine dinucleotide phosphate  (cytosol)
   Genes: WP_028386085.1 or WP_028386476.1 or WP_051550887.1 or WP_081776757.1

59. 3-hydroxyacyl-[acyl-carrier-protein] dehydratase (n-C12:1), EC 4.2.1.61
   (R)-3-hydroxy-cis-dodec-5-enoyl-[acyl-carrier protein] => H2O + Trans-3-cis-5-dodecenoyl-[acyl-carrier protein]  (cytosol)
   Genes: WP_028387440.1

60. Enoyl-[acyl-carrier-protein] reductase (NADH) (n-C12:1), EC 1.3.1.9
   H+ + Nicotinamide adenine dinucleotide - reduced + Trans-3-cis-5-dodecenoyl-[acyl-carrier protein] => Cis-dodec-5-enoyl-[acyl-carrier protein] (n-C12:1) + Nicotinamide adenine dinucleotide  (cytosol)
   Genes: WP_028386105.1

61. 3-oxoacyl-[acyl-carrier-protein] synthase (n-C14:1), EC 2.3.1.41
   Cis-dodec-5-enoyl-[acyl-carrier protein] (n-C12:1) + H+ + Malonyl-[acyl-carrier protein] => 3-oxo-cis-myristol-7-eoyl-[acyl-carrier protein] + Acyl carrier protein + CO2  (cytosol)
   Genes: WP_028386833.1

62. 3-oxoacyl-[acyl-carrier-protein] reductase (n-C14:1), EC 1.1.1.100
   3-oxo-cis-myristol-7-eoyl-[acyl-carrier protein] + H+ + Nicotinamide adenine dinucleotide phosphate - reduced => (R)-3-hydroxy-cis-myristol-7-eoyl-[acyl-carrier protein] + Nicotinamide adenine dinucleotide phosphate  (cytosol)
   Genes: WP_028386085.1 or WP_028386476.1 or WP_051550887.1 or WP_081776757.1

63. 3-hydroxyacyl-[acyl-carrier-protein] dehydratase (n-C14:1), EC 4.2.1.61
   (R)-3-hydroxy-cis-myristol-7-eoyl-[acyl-carrier protein] => H2O + Trans-3-cis-7-myristoleoyl-[acyl-carrier protein]  (cytosol)
   Genes: WP_028387440.1

64. Enoyl-[acyl-carrier-protein] reductase (NADH) (n-C14:1), EC 1.3.1.9
   H+ + Nicotinamide adenine dinucleotide - reduced + Trans-3-cis-7-myristoleoyl-[acyl-carrier protein] => Nicotinamide adenine dinucleotide + Cis-tetradec-7-enoyl-[acyl-carrier protein] (n-C14:1)  (cytosol)
   Genes: WP_028386105.1

65. Enoyl-[acyl-carrier-protein] reductase (NADPH) (n-C14:1), EC 1.3.1.10
   H+ + Nicotinamide adenine dinucleotide phosphate - reduced + Trans-3-cis-7-myristoleoyl-[acyl-carrier protein] => Nicotinamide adenine dinucleotide phosphate + Cis-tetradec-7-enoyl-[acyl-carrier protein] (n-C14:1)  (cytosol)
   Genes: WP_028386105.1

66. Enoyl-[acyl-carrier-protein] reductase (NADPH) (n-C12:1), EC 1.3.1.10
   H+ + Nicotinamide adenine dinucleotide phosphate - reduced + Trans-3-cis-5-dodecenoyl-[acyl-carrier protein] => Cis-dodec-5-enoyl-[acyl-carrier protein] (n-C12:1) + Nicotinamide adenine dinucleotide phosphate  (cytosol)
   Genes: WP_028386105.1

67. Enoyl-[acyl-carrier-protein] reductase (NADPH) (n-C8:0), EC 2.3.1.86
   H+ + Nicotinamide adenine dinucleotide phosphate - reduced + Trans-Oct-2-enoyl-[acyl-carrier protein] => Nicotinamide adenine dinucleotide phosphate + Octanoyl-ACP (n-C8:0ACP)  (cytosol)
   Genes: WP_028386105.1

68. Enoyl-[acyl-carrier-protein] reductase (NADPH) (n-C6:0), EC 2.3.1.86
   H+ + Nicotinamide adenine dinucleotide phosphate - reduced + Trans-Hex-2-enoyl-[acyl-carrier protein] => Hexanoyl-ACP (n-C6:0ACP) + Nicotinamide adenine dinucleotide phosphate  (cytosol)
   Genes: WP_028386105.1

69. Enoyl-[acyl-carrier-protein] reductase (NADPH) (n-C4:0), EC 2.3.1.86
   But-2-enoyl-[acyl-carrier protein] + H+ + Nicotinamide adenine dinucleotide phosphate - reduced => Butyryl-ACP (n-C4:0ACP) + Nicotinamide adenine dinucleotide phosphate  (cytosol)
   Genes: WP_028386105.1

70. D-alanine-D-alanine ligase (reversible), EC 6.3.2.4
   2 D-Alanine + ATP <=> ADP + D-Alanyl-D-alanine + H+ + Phosphate  (cytosol)
   Genes: WP_028386068.1 or WP_028387215.1

71. UDP-N-acetylmuramoyl-L-alanyl-D-glutamyl-meso-2,6-diaminopimeloyl-D-alanyl-D-alanine synthetase, EC 6.3.2.10
   D-Alanyl-D-alanine + ATP + UDP-N-acetylmuramoyl-L-alanyl-D-gamma-glutamyl-meso-2,6-diaminopimelate => ADP + H+ + Phosphate + UDP-N-acetylmuramoyl-L-alanyl-D-glutamyl-meso-2,6-diaminopimeloyl-D-alanyl-D-alanine  (cytosol)
   Genes: WP_028386074.1

72. Phospho-N-acetylmuramoyl-pentapeptide-transferase (meso-2,6-diaminopimelate), EC 2.7.8.13
   Undecaprenyl phosphate + UDP-N-acetylmuramoyl-L-alanyl-D-glutamyl-meso-2,6-diaminopimeloyl-D-alanyl-D-alanine => Undecaprenyl-diphospho-N-acetylmuramoyl-L-alanyl-D-glutamyl-meso-2,6-diaminopimeloyl-D-alanyl-D-alanine + UMP  (cytosol)
   Genes: WP_028386073.1

73. UDP-N-acetylglucosamine-N-acetylmuramyl-(pentapeptide)pyrophosphoryl-undecaprenol N-acetylglucosamine transferase, EC 2.4.1.227
   UDP-N-acetyl-D-glucosamine + Undecaprenyl-diphospho-N-acetylmuramoyl-L-alanyl-D-glutamyl-meso-2,6-diaminopimeloyl-D-alanyl-D-alanine => H+ + Undecaprenyl-diphospho-N-acetylmuramoyl-(N-acetylglucosamine)-L-ala-D-glu-meso-2,6-diaminopimeloyl-D-ala-D-ala + UDP  (cytosol)
   Genes: WP_028385738.1

74. Ethanolamine ammonia-lyase, EC 4.3.1.7
   Ethanolamine => Acetaldehyde + Ammonium  (cytosol)

75. Fatty-acid-CoA ligase (decanoate transport via vectoral Co-A coupling)
   ATP [cytosol] + Coenzyme A [cytosol] + Decanoate (n-C10:0) [periplasm] + H+ [periplasm] => AMP [cytosol] + Decanoyl-CoA (n-C10:0CoA) [cytosol] + H+ [cytosol] + Diphosphate [cytosol]
   Genes: WP_028387091.1

76. Fatty-acid-CoA ligase (dodecanoate transport via vectoral Co-A coupling)
   ATP [cytosol] + Coenzyme A [cytosol] + Dodecanoate (n-C12:0) [periplasm] + H+ [periplasm] => AMP [cytosol] + Dodecanoyl-CoA (n-C12:0CoA) [cytosol] + H+ [cytosol] + Diphosphate [cytosol]
   Genes: WP_028387091.1

77. Fatty-acid-CoA ligase (tetradecanoate transport via vectoral Co-A coupling)
   ATP [cytosol] + Coenzyme A [cytosol] + H+ [periplasm] + Tetradecanoate (n-C14:0) [periplasm] => AMP [cytosol] + H+ [cytosol] + Diphosphate [cytosol] + Tetradecanoyl-CoA (n-C14:0CoA) [cytosol]
   Genes: WP_028387091.1

78. Fatty-acid-CoA thioesterase (tetradecanoate), EC 3.1.2.2
   H2O + Tetradecanoyl-CoA (n-C14:0CoA) => Coenzyme A + H+ + Tetradecanoate (n-C14:0)  (cytosol)
   Genes: WP_028386731.1

79. Fatty-acid-CoA ligase (tetradecenoate transport via vectoral Co-A coupling)
   ATP [cytosol] + Coenzyme A [cytosol] + H+ [periplasm] + Tetradecenoate (n-C14:1) [periplasm] => AMP [cytosol] + H+ [cytosol] + Diphosphate [cytosol] + Tetradecenoyl-CoA (n-C14:1CoA) [cytosol]
   Genes: WP_028387091.1

80. Fatty-acid-CoA ligase (hexadecanoate transport via vectoral Co-A coupling)
   ATP [cytosol] + Coenzyme A [cytosol] + H+ [periplasm] + Hexadecanoate (n-C16:0) [periplasm] => AMP [cytosol] + H+ [cytosol] + Palmitoyl-CoA (n-C16:0CoA) [cytosol] + Diphosphate [cytosol]
   Genes: WP_028387091.1

81. Fatty-acid-CoA thioesterase (hexadecanoate), EC 3.1.2.22
   H2O + Palmitoyl-CoA (n-C16:0CoA) => Coenzyme A + H+ + Hexadecanoate (n-C16:0)  (cytosol)
   Genes: WP_028386731.1

82. Fatty-acid-CoA ligase (hexadecenoate transport via vectoral Co-A coupling)
   ATP [cytosol] + Coenzyme A [cytosol] + H+ [periplasm] + Hexadecenoate (n-C16:1) [periplasm] => AMP [cytosol] + H+ [cytosol] + Hexadecenoyl-CoA (n-C16:1CoA) [cytosol] + Diphosphate [cytosol]
   Genes: WP_028387091.1

83. Fatty-acid-CoA thioesterase (hexadecenoate)
   H2O + Hexadecenoyl-CoA (n-C16:1CoA) => Coenzyme A + H+ + Hexadecenoate (n-C16:1)  (cytosol)
   Genes: WP_028386731.1

84. Fatty-acid-CoA ligase (octadecanoate transport via vectoral Co-A coupling)
   ATP [cytosol] + Coenzyme A [cytosol] + H+ [periplasm] + Octadecanoate (n-C18:0) [periplasm] => AMP [cytosol] + H+ [cytosol] + Diphosphate [cytosol] + Stearoyl-CoA (n-C18:0CoA) [cytosol]
   Genes: WP_028387091.1

85. Fatty-acid-CoA ligase (octadecenoate transport via vectoral Co-A coupling)
   ATP [cytosol] + Coenzyme A [cytosol] + H+ [periplasm] + Octadecenoate (n-C18:1) [periplasm] => AMP [cytosol] + H+ [cytosol] + Octadecenoyl-CoA (n-C18:1CoA) [cytosol] + Diphosphate [cytosol]
   Genes: WP_028387091.1

86. Fatty-acid-CoA ligase (hexanoate transport via vectoral Co-A coupling)
   ATP [cytosol] + Coenzyme A [cytosol] + H+ [periplasm] + Hexanoate (n-C6:0) [periplasm] => AMP [cytosol] + H+ [cytosol] + Hexanoyl-CoA (n-C6:0CoA) [cytosol] + Diphosphate [cytosol]
   Genes: WP_028387091.1

87. Fatty-acid-CoA ligase (octanoate transport via vectoral Co-A coupling)
   ATP [cytosol] + Coenzyme A [cytosol] + H+ [periplasm] + Octanoate (n-C8:0) [periplasm] => AMP [cytosol] + H+ [cytosol] + Octanoyl-CoA (n-C8:0CoA) [cytosol] + Diphosphate [cytosol]
   Genes: WP_028387091.1

88. Fatty-acid-CoA thioesterase (octanoate)
   H2O + Octanoyl-CoA (n-C8:0CoA) => Coenzyme A + H+ + Octanoate (n-C8:0)  (cytosol)

89. Glucosamine-1-phosphate N-acetyltransferase, EC 2.3.1.157
   Acetyl-CoA + D-Glucosamine 1-phosphate => N-Acetyl-D-glucosamine 1-phosphate + Coenzyme A + H+  (cytosol)
   Genes: WP_028385586.1

90. UDP-N-acetylglucosamine diphosphorylase, EC 2.7.7.23
   N-Acetyl-D-glucosamine 1-phosphate + H+ + UTP => Diphosphate + UDP-N-acetyl-D-glucosamine  (cytosol)
   Genes: WP_028385586.1

91. UDP-N-acetylglucosamine 1-carboxyvinyltransferase, EC 2.5.1.7
   Phosphoenolpyruvate + UDP-N-acetyl-D-glucosamine => Phosphate + UDP-N-acetyl-3-O-(1-carboxyvinyl)-D-glucosamine  (cytosol)
   Genes: WP_028386556.1

92. UDP-N-acetylenolpyruvoylglucosamine reductase, EC 1.3.1.98
   H+ + Nicotinamide adenine dinucleotide phosphate - reduced + UDP-N-acetyl-3-O-(1-carboxyvinyl)-D-glucosamine => Nicotinamide adenine dinucleotide phosphate + UDP-N-acetylmuramate  (cytosol)
   Genes: WP_028386069.1

93. UDP-N-acetylmuramoyl-L-alanine synthetase, EC 6.3.2.8
   L-Alanine + ATP + UDP-N-acetylmuramate => ADP + H+ + Phosphate + UDP-N-acetylmuramoyl-L-alanine  (cytosol)
   Genes: WP_028386070.1

94. UDP-N-acetylmuramoyl-L-alanyl-D-glutamate synthetase, EC 6.3.2.9
   ATP + D-Glutamate + UDP-N-acetylmuramoyl-L-alanine => ADP + H+ + Phosphate + UDP-N-acetylmuramoyl-L-alanyl-D-glutamate  (cytosol)
   Genes: WP_028386072.1

95. UDP-N-acetylmuramoyl-L-alanyl-D-glutamyl-meso-2,6-diaminopimelate synthetase, EC 6.3.2.13
   Meso-2,6-Diaminoheptanedioate + ATP + UDP-N-acetylmuramoyl-L-alanyl-D-glutamate => ADP + H+ + Phosphate + UDP-N-acetylmuramoyl-L-alanyl-D-gamma-glutamyl-meso-2,6-diaminopimelate  (cytosol)
   Genes: WP_028386327.1

96. UTP-glucose-1-phosphate uridylyltransferase (irreversible), EC 2.7.7.9
   D-Glucose 1-phosphate + H+ + UTP => Diphosphate + UDPglucose  (cytosol)
   Genes: WP_051551001.1

97. UDPglucose 6-dehydrogenase, EC 1.1.1.22
   H2O + 2 Nicotinamide adenine dinucleotide + UDPglucose => 3 H+ + 2 Nicotinamide adenine dinucleotide - reduced + UDP-D-glucuronate  (cytosol)
   Genes: WP_035903442.1

98. Glutamine-fructose-6-phosphate transaminase, EC 2.6.1.16
   D-Fructose 6-phosphate + L-Glutamine => D-Glucosamine 6-phosphate + L-Glutamate  (cytosol)
   Genes: WP_028386729.1

99. Phosphoglucosamine mutase, EC 5.4.2.10
   D-Glucosamine 1-phosphate <=> D-Glucosamine 6-phosphate  (cytosol)
   Genes: WP_028385968.1

100. Glutamate racemase, EC 5.1.1.3
   D-Glutamate <=> L-Glutamate  (cytosol)
   Genes: WP_028386648.1

101. Myo-inositol 1-phosphatase, EC 3.1.3.25
   H2O + 1D-myo-Inositol 1-phosphate => Myo-Inositol + Phosphate  (cytosol)
   Genes: WP_028386336.1

102. Undecaprenyl-diphosphatase
   H2O + Undecaprenyl diphosphate => H+ + Phosphate + Undecaprenyl phosphate  (cytosol)

103. GDP-mannose phyrophosphatase, EC 3.6.1.21
   GDP-D-mannose + H2O => GMP + 2 H+ + D-Mannose 1-phosphate  (cytosol)

104. Mannose-1-phosphate guanylyltransferase (GDP), EC 2.7.7.22
   GDP + H+ + D-Mannose 1-phosphate => GDP-D-mannose + Phosphate  (cytosol)
   Genes: WP_028385609.1 or WP_028387240.1

Genes: WP_028387440.1, WP_028386085.1, WP_028386476.1, WP_051550887.1, WP_081776757.1, WP_028386478.1, WP_028386833.1, WP_028386247.1, WP_028386068.1, WP_028387215.1, WP_028386105.1, WP_028386731.1, WP_028387091.1, WP_028385586.1, WP_051551001.1, WP_028386729.1, WP_028386648.1, WP_028385609.1, WP_028387240.1, WP_028386336.1, WP_028386073.1, WP_028385968.1, WP_028386327.1, WP_028386556.1, WP_028385738.1, WP_028386072.1, WP_028386070.1, WP_028386069.1, WP_035903442.1, WP_028386074.1

Subsystem: Cell Envelope Biosynthesis